Organism: Pseudoalteromonas piratica. Proteins placed by automatic annotation (unreviewed entries).

Sub-pathway: sulfite from sulfate
Step 1 of 3: sulfate adenylyltransferase (EC 2.7.7.4). Genes: cysN (OM33_02480, A0A0A7EC50), cysD (OM33_02475, A0A0A7ECD4)
  sulfate + ATP + H(+) = adenosine 5'-phosphosulfate + diphosphate [RHEA:18133]
Step 2 of 3: adenylyl-sulfate kinase (EC 2.7.1.25). Genes: cysC (OM33_02490, A0A0A7EDK7)
  adenosine 5'-phosphosulfate + ATP = 3'-phosphoadenylyl sulfate + ADP + H(+) [RHEA:24152]
Step 3 of 3: phosphoadenylyl-sulfate reductase (thioredoxin) (EC 1.8.4.8). Genes: cysH (OM33_04010, A0A0A7ECU0)
  [thioredoxin]-disulfide + sulfite + adenosine 3',5'-bisphosphate + 2 H(+) = [thioredoxin]-dithiol + 3'-phosphoadenylyl sulfate [RHEA:11724]

Sub-pathway: hydrogen sulfide from sulfite (NADPH route)
Step 1 of 1: assimilatory sulfite reductase (NADPH) (EC 1.8.1.2). Genes: cysI (OM33_04015, A0A0A7ECM7), OM33_04020 (A0A0A7EEB5)
  hydrogen sulfide + 3 NADP(+) + 3 H2O = sulfite + 3 NADPH + 4 H(+) [RHEA:13801]

Pathway: hydrogen sulfide biosynthesis (sulfur metabolism) in Pseudoalteromonas piratica.
